Pathway: VEGF signaling pathway - Hylobates moloch (silvery gibbon)
KEGG pathway hmh04370
Organism: Hylobates moloch (silvery gibbon) (Eukaryotes > Animals > Mammals > Primates)
The steps and any description are KEGG's general ones. This genome's genes are matched to them by orthology.
Class: Environmental Information Processing > Signal transduction

There is now much evidence that VEGFR-2 is the major mediator of VEGF-driven responses in endothelial cells and it is considered to be a crucial signal transducer in both physiologic and pathologic angiogenesis. The binding of VEGF to VEGFR-2 leads to a cascade of different signaling pathways, resulting in the up-regulation of genes involved in mediating the proliferation and migration of endothelial cells and promoting their survival and vascular permeability. For example, the binding of VEGF to VEGFR-2 leads to dimerization of the receptor, followed by intracellular activation of the PLCgamma;PKC-Raf kinase-MEK-mitogen-activated protein kinase (MAPK) pathway and subsequent initiation of DNA synthesis and cell growth, whereas activation of the phosphatidylinositol 3' -kinase (PI3K)-Akt pathway leads to increased endothelial-cell survival. Activation of PI3K, FAK, and p38 MAPK is implicated in cell migration signaling.

## Interactions and regulation (reference wiring, genes placed by orthology)
- VEGFA activates KDR.
- KDR activates SH2D2A, PLCG1/PLCG2, 116464630 [SHC2], PTK2, PXN, CDC42, PIK3CB group (PIK3CB, PIK3CA, PIK3CD, PIK3R1, PIK3R3, PIK3R2) and SRC.
- PLCG1/PLCG2 activates PPP3CB group (PPP3CB, PPP3CC, PPP3CA, PPP3R2, PPP3R1), PLA2G4A group (PLA2G4A, PLA2G4C, PLA2G4E, PLA2G4B, PLA2G4D, PLA2G4F) and NOS3 via Calcium cation.
- PLCG1/PLCG2 activates PRKCA/PRKCB/PRKCG via Diacylglycerol.
- PLCG1/PLCG2 binds SH2D2A.
- PRKCA/PRKCB/PRKCG activates RAF1.
- PRKCA/PRKCB/PRKCG activates SPHK2/SPHK1 by phosphorylation.
- SPHK2/SPHK1 acts indirectly on HRAS/KRAS/NRAS.
- HRAS/KRAS/NRAS activates RAF1.
- RAF1 activates MAP2K1/MAP2K2/116814342 [MAP2K2] by phosphorylation.
- MAP2K1/MAP2K2/116814342 [MAP2K2] activates MAPK1/MAPK3 by phosphorylation.
- MAPK1/MAPK3 activates PLA2G4A group.
- PPP3CB group activates NFATC2 by dephosphorylation.
- NFATC2 induces expression of PTGS2.
- SRC activates PIK3CB group.
- PIK3CB group activates RAC1 group (RAC1, RAC2, RAC3, 116480287 [RAC1]) and AKT3/AKT2/AKT1 via Phosphatidylinositol-3,4,5-trisphosphate.
- AKT3/AKT2/AKT1 activates NOS3 by phosphorylation.
- AKT3/AKT2/AKT1 inhibits CASP9 and BAD by phosphorylation.
- CDC42 activates MAPK12 group (MAPK12, MAPK11, MAPK14, MAPK13).
- MAPK12 group activates MAPKAPK2/MAPKAPK3 by phosphorylation.
- MAPKAPK2/MAPKAPK3 activates HSPB1 by phosphorylation.

## Genes
- MAPKAPK2 (116457332): MAP kinase-activated protein kinase 2 isoform X2 [K04443; EC 2.7.11.1]
- PLA2G4A (116457704): cytosolic phospholipase A2 [K16342; EC 3.1.1.4]
- PTGS2 (116457725): prostaglandin G/H synthase 2 [K11987; EC 1.14.99.1]
- AKT3 (116457903): RAC-gamma serine/threonine-protein kinase isoform X1 [K04456; EC 2.7.11.1]
- MAPK12 (116458518): mitogen-activated protein kinase 12 isoform X2 [K04441; EC 2.7.11.24]
- MAPK11 (116458519): mitogen-activated protein kinase 11 isoform X1 [K04441; EC 2.7.11.24]
- RAC2 (116458566): ras-related C3 botulinum toxin substrate 2 [K07860]
- MAPK1 (116459126): mitogen-activated protein kinase 1 [K04371; EC 2.7.11.24]
- PPP3CB (116459475): serine/threonine-protein phosphatase 2B catalytic subunit beta isoform isoform X1 [K04348; EC 3.1.3.16]
- MAPK14 (116459642): mitogen-activated protein kinase 14 isoform X1 [K04441; EC 2.7.11.24]
- MAPK13 (116459649): mitogen-activated protein kinase 13 [K04441; EC 2.7.11.24]
- VEGFA (116459737): vascular endothelial growth factor A, long form isoform X1 [K05448]
- PLCG1 (116461010): 1-phosphatidylinositol 4,5-bisphosphate phosphodiesterase gamma-1 isoform X1 [K01116; EC 3.1.4.11]
- SRC (116461023): proto-oncogene tyrosine-protein kinase Src isoform X1 [K05704; EC 2.7.10.2]
- NFATC2 (116461045): nuclear factor of activated T-cells, cytoplasmic 2 isoform X1 [K17332]
- PPP3CC (116461844): serine/threonine-protein phosphatase 2B catalytic subunit gamma isoform isoform X1 [K04348; EC 3.1.3.16]
- PIK3CB (116462105): phosphatidylinositol 4,5-bisphosphate 3-kinase catalytic subunit beta isoform isoform X1 [K00922; EC 2.7.1.153]
- PIK3R1 (116462749): phosphatidylinositol 3-kinase regulatory subunit alpha isoform X1 [K02649]
- 116464630: SHC-transforming protein 2 [K17447]
- HRAS (116466571): GTPase HRas isoform X3 [K02833]
- RAF1 (116466754): RAF proto-oncogene serine/threonine-protein kinase isoform X1 [K04366; EC 2.7.11.1]
- KDR (116467558): vascular endothelial growth factor receptor 2 [K05098; EC 2.7.10.1]
- BAD (116468949): bcl2-associated agonist of cell death [K02158]
- SH2D2A (116469258): SH2 domain-containing protein 2A [K08273]
- NRAS (116469568): GTPase NRas [K07828]
- MAPK3 (116470222): mitogen-activated protein kinase 3 [K04371; EC 2.7.11.24]
- PLCG2 (116470775): 1-phosphatidylinositol 4,5-bisphosphate phosphodiesterase gamma-2 isoform X1 [K05859; EC 3.1.4.11]
- PRKCB (116471147): protein kinase C beta type isoform X1 [K19662; EC 2.7.11.13]
- KRAS (116472788): GTPase KRas isoform X1 [K07827]
- PIK3R3 (116473104): phosphatidylinositol 3-kinase regulatory subunit gamma isoform X2 [K02649]
- MAPKAPK3 (116473432): MAP kinase-activated protein kinase 3 [K04444; EC 2.7.11.1]
- PPP3R2 (116475348): calcineurin subunit B type 2 [K06268]
- PXN (116477832): paxillin isoform X5 [K05760]
- SPHK2 (116478244): sphingosine kinase 2 isoform X2 [K04718; EC 2.7.1.91]
- PLA2G4C (116478269): cytosolic phospholipase A2 gamma isoform X1 [K16342; EC 3.1.1.4]
- PIK3R2 (116478691): phosphatidylinositol 3-kinase regulatory subunit beta [K02649]
- PRKCG (116479165): protein kinase C gamma type [K19663; EC 2.7.11.13]
- 116480287: ras-related C3 botulinum toxin substrate 1-like [K04392]
- AKT2 (116480683): RAC-beta serine/threonine-protein kinase [K04456; EC 2.7.11.1]
- PIK3CA (116481263): phosphatidylinositol 4,5-bisphosphate 3-kinase catalytic subunit alpha isoform isoform X1 [K00922; EC 2.7.1.153]
- PLA2G4E (116481592): cytosolic phospholipase A2 epsilon [K16342; EC 3.1.1.4]
- PLA2G4B (116482123): cytosolic phospholipase A2 beta [K16342; EC 3.1.1.4]
- PLA2G4D (116482184): cytosolic phospholipase A2 delta [K16342; EC 3.1.1.4]
- MAP2K1 (116482295): dual specificity mitogen-activated protein kinase kinase 1 [K04368; EC 2.7.12.2]
- PLA2G4F (116482519): cytosolic phospholipase A2 zeta [K16342; EC 3.1.1.4]
- SPHK1 (116483058): sphingosine kinase 1 [K04718; EC 2.7.1.91]
- PPP3R1 (116483520): calcineurin subunit B type 1 isoform X2 [K06268]
- MAP2K2 (116483548): dual specificity mitogen-activated protein kinase kinase 2 [K04369; EC 2.7.12.2]
- RAC3 (116483790): ras-related C3 botulinum toxin substrate 3 [K07861]
- PPP3CA (116483814): protein phosphatase 3 catalytic subunit alpha isoform X1 [K04348; EC 3.1.3.16]
- PRKCA (116483969): protein kinase C alpha type [K02677; EC 2.7.11.13]
- AKT1 (116485139): RAC-alpha serine/threonine-protein kinase isoform X1 [K04456; EC 2.7.11.1]
- RAC1 (116810870): ras-related C3 botulinum toxin substrate 1 [K04392]
- HSPB1 (116811162): heat shock protein beta-1 [K04455]
- PIK3CD (116812889): phosphatidylinositol 4,5-bisphosphate 3-kinase catalytic subunit delta isoform isoform X1 [K00922; EC 2.7.1.153]
- CASP9 (116812958): caspase-9 isoform X1 [K04399; EC 3.4.22.62]
- CDC42 (116813051): cell division control protein 42 homolog isoform X2 [K04393]
- PTK2 (116813620): focal adhesion kinase 1 isoform X1 [K05725; EC 2.7.10.2]
- 116814342: dual specificity mitogen-activated protein kinase kinase 2-like [K04369; EC 2.7.12.2]
- NOS3 (116814534): nitric oxide synthase 3 isoform X1 [K13242; EC 1.14.13.39]

## Compounds on the reference map, across all species
Calcium cation; Diacylglycerol; Nitric oxide; D-myo-Inositol 1,4,5-trisphosphate; Prostaglandin I2; Phosphatidylinositol-3,4,5-trisphosphate

## Related pathways
- Arachidonic acid metabolism; MAPK signaling pathway; Calcium signaling pathway; PI3K-Akt signaling pathway; Focal adhesion
